Flp/Tad pili in Candidatus Thiodiazotropha CDECU1

Genome GCF_963455295.1 (Gammaproteobacteria); 5 of 12 orthologous groups present.

- CpaB, Flp/Tad pilus assembly protein CpaB/RcpC (COG3745): R2K28_RS11905 (WP_316364564.1, 278 aa)
- CpaF, Flp/Tad pilus assembly ATPase CpaF/TadA (COG4962): R2K28_RS11895 (WP_316364562.1, 563 aa)
- TadB, Flp/Tad pilus assembly platform protein TadB (COG4965): R2K28_RS11890 (WP_316364559.1, 282 aa)
- TadC, Flp/Tad pilus assembly platform protein TadC (COG2064): R2K28_RS11885 (WP_316364557.1, 306 aa)
- TadD, Flp/Tad pilus assembly pilotin TadD, contains TPR repeats (COG5010): R2K28_RS05305 (WP_316368329.1, 217 aa), R2K28_RS10120 (WP_316364189.1, 195 aa), R2K28_RS11870 (WP_316364551.1, 126 aa), R2K28_RS13610 (WP_316365145.1, 802 aa), R2K28_RS18680 (WP_316366865.1, 194 aa)
Not found in this genome: CpaA (COG4960), CpaC (COG4964), CpaE (COG4963), Flp (COG3847), RcpB (COG6008), TadE (COG4961), TadF (COG6007)
